Tetrahydrofolate interconversion in Metarhizium album ARSEF 1941

Class: One-carbon metabolism. Proteins placed by automatic annotation (unreviewed entries).

Member: glycine hydroxymethyltransferase (EC 2.1.2.1). Genes: MAM_06011 (A0A0B2WQ60), MAM_00014 (A0A0B2X5H1)
  (6R)-5,10-methylene-5,6,7,8-tetrahydrofolate + glycine + H2O = (6S)-5,6,7,8-tetrahydrofolate + L-serine [RHEA:15481]
Member: formate--tetrahydrofolate ligase (EC 6.3.4.3). Genes: MAM_05663 (A0A0B2WRW1)
  (6S)-5,6,7,8-tetrahydrofolate + formate + ATP = (6R)-10-formyltetrahydrofolate + ADP + phosphate [RHEA:20221]
Other members. Genes: MAM_07511 (A0A0B2WNM5), MAM_04379 (A0A0B2WYR0)
